Glycolysis in Pichia kudriavzevii

Class: Carbohydrate degradation. Proteins placed by automatic annotation (unreviewed entries).

Sub-pathway: D-glyceraldehyde 3-phosphate and glycerone phosphate from D-glucose
Step 1 of 4: hexokinase (EC 2.7.1.1); glucokinase (EC 2.7.1.2). Genes: C5L36_0B08820 (A0A2U9R3H3), C5L36_0D05250 (A0A2U9RA90)
  D-glucose + ATP = D-glucose 6-phosphate + ADP + H(+) [RHEA:17825]
  a D-hexose + ATP = a D-hexose 6-phosphate + ADP + H(+) [RHEA:22740]
  D-fructose + ATP = D-fructose 6-phosphate + ADP + H(+) [RHEA:16125]
Step 2 of 4: glucose-6-phosphate isomerase (EC 5.3.1.9). Genes: pgi (C5L36_0B12160, A0A2U9R3S5)
  alpha-D-glucose 6-phosphate = beta-D-fructose 6-phosphate [RHEA:11816]
Step 3 of 4: 6-phosphofructokinase (EC 2.7.1.11). Genes: C5L36_0A07390 (A0A160EFN7), C5L36_0E01970 (A0A2U9R9K9)
  beta-D-fructose 6-phosphate + ATP = beta-D-fructose 1,6-bisphosphate + ADP + H(+) [RHEA:16109]
Step 4 of 4: fructose-bisphosphate aldolase (EC 4.1.2.13). Genes: C5L36_0C08600 (A0A099P8A4)
  beta-D-fructose 1,6-bisphosphate = D-glyceraldehyde 3-phosphate + dihydroxyacetone phosphate [RHEA:14729]

Sub-pathway: D-glyceraldehyde 3-phosphate from glycerone phosphate
Step 1 of 1: triose-phosphate isomerase (EC 5.3.1.1). Genes: tpi1 (A3FKF2), C5L36_0A00870 (A0A2U9QWV7)
  D-glyceraldehyde 3-phosphate = dihydroxyacetone phosphate [RHEA:18585]

Sub-pathway: pyruvate from D-glyceraldehyde 3-phosphate
Step 1 of 5: glyceraldehyde-3-phosphate dehydrogenase (phosphorylating) (EC 1.2.1.12); glyceraldehyde-3-phosphate dehydrogenase (NAD(P)(+)) (phosphorylating) (EC 1.2.1.59). Genes: C5L36_0A12800 (A0A099P8U3)
  D-glyceraldehyde 3-phosphate + phosphate + NAD(+) = (2R)-3-phospho-glyceroyl phosphate + NADH + H(+) [RHEA:10300]
Step 3 of 5: phosphoglycerate mutase (2,3-diphosphoglycerate-dependent) (EC 5.4.2.11); phosphoglycerate mutase (2,3-diphosphoglycerate-independent) (EC 5.4.2.12). Genes: C5L36_0C08300 (A0A099NZM0), C5L36_0E01750 (A0A099P7A2)
  (2R)-2-phosphoglycerate = (2R)-3-phosphoglycerate [RHEA:15901]
Step 4 of 5: phosphopyruvate hydratase (EC 4.2.1.11). Genes: C5L36_0C00400 (A0A099NYL7)
  (2R)-2-phosphoglycerate = phosphoenolpyruvate + H2O [RHEA:10164]
Step 5 of 5: pyruvate kinase (EC 2.7.1.40). Genes: C5L36_0A06840 (A0A1V2LFH0)
  pyruvate + ATP = phosphoenolpyruvate + ADP + H(+) [RHEA:18157]

Not placed at a step:
Other members. Genes: C5L36_0C00280 (A0A2U9R474), C5L36_0D03070 (A0A2U9R8N8)
